One subsystem of AGORA2 Peptostreptococcus russellii Calf135, a genome-scale metabolic model of Peptostreptococcus russellii Calf135, version 2.01: 13 reactions and 10 genes.
Reactions are grouped by the subsystem they have in other AGORA2 strains.

- L-aspartate + Water + O2 => Hydrogen peroxide + Ammonium + Oxaloacetate in the cytoplasm. L-aspartate oxidase (EC 1.4.3.16), encoded by BMY82_RS09000.
- L-aspartate + Fumarate => proton + Iminoaspartate + Succinate in the cytoplasm. L-aspartate oxidase (EC 1.4.3.16), no gene assigned.
- Dihydroxyacetone phosphate + Iminoaspartate => 2 Water + hydrogenphosphate + quinolinate(2-) in the cytoplasm. quinolinate synthase (EC 4.1.99.-), encoded by BMY82_RS08995.
- 2 proton + 5-Phospho-alpha-D-ribose 1-diphosphate + quinolinate(2-) => Carbon dioxide + Nicotinate D-ribonucleotide + Diphosphate in the cytoplasm. Nicotinate-Nucleotide Diphosphorylase (Carboxylating) (EC 2.4.2.19), encoded by BMY82_RS09005.
- ATP + proton + Nicotinate D-ribonucleotide => Deamino-NAD+ + Diphosphate in the cytoplasm. Nicotinate-Nucleotide Adenylyltransferase (EC 2.7.7.1, 2.7.7.18), encoded by BMY82_RS02255.
- ATP + Deamino-NAD+ + Ammonium => AMP + proton + Nicotinamide adenine dinucleotide + Diphosphate in the cytoplasm. NAD synthase (nh3) (EC 6.3.1.5, 6.3.5.1), encoded by BMY82_RS05105.
- 5,6-Dimethylbenzimidazole + Nicotinate D-ribonucleotide => N1-(5-Phospho-alpha-D-ribosyl)-5,6-dimethylbenzimidazole + proton + Nicotinate in the cytoplasm. Nicotinate-nucleotide dimethylbenzimidazole phosphoribosyltransferase (EC 2.4.2.21), encoded by BMY82_RS04080.
- proton + Nicotinate + 5-Phospho-alpha-D-ribose 1-diphosphate => Nicotinate D-ribonucleotide + Diphosphate in the cytoplasm. NAPRTase (EC 2.4.2.11), encoded by BMY82_RS07200.
- proton + Nicotinate + alpha-D-Ribose 1-phosphate <=> Nicotinate D-ribonucleoside + hydrogenphosphate in the cytoplasm. nucleotide phosphatase (EC 2.4.2.1), encoded by BMY82_RS00365 or BMY82_RS04865.
- L-aspartate + O2 => Hydrogen peroxide + proton + Iminoaspartate in the cytoplasm. L-aspartate oxidase (EC 1.4.3.16), encoded by BMY82_RS09000.
- ATP + Nicotinamide adenine dinucleotide => ADP + proton + Nicotinamide adenine dinucleotide phosphate in the cytoplasm. NAD Kinase (EC 2.7.1.23), encoded by BMY82_RS02475.
- dTTP + Nicotinamide adenine dinucleotide => dTDP + proton + Nicotinamide adenine dinucleotide phosphate in the cytoplasm. NAD kinase (dTTP) (EC 2.7.1.23), encoded by BMY82_RS02475.
- hydrogenphosphate + N-Ribosylnicotinamide <=> proton + Nicotinamide + alpha-D-Ribose 1-phosphate in the cytoplasm. Purine-Nucleoside Phosphorylase (EC 2.4.2.-, 2.4.2.1), encoded by BMY82_RS04865 or BMY82_RS00365.

Subsystem: NAD metabolism